# Regulation of actin cytoskeleton - Mirounga leonina (Southern elephant seal)
KEGG pathway mlx04810
Organism: Mirounga leonina (Southern elephant seal) (Eukaryotes > Animals > Mammals > Carnivora)
The steps and any description are KEGG's general ones. This genome's genes are matched to them by orthology.
Class: Cellular Processes > Cell motility

## Interactions and regulation (reference wiring, genes placed by orthology)
- 1-Acyl-sn-glycerol 3-phosphate activates LPAR1 group (LPAR1, LPAR2, LPAR4, LPAR5).
- LPAR1 group activates GNA12/GNA13.
- GNA12/GNA13 activates ARHGEF1/ARHGEF12.
- ARHGEF1/ARHGEF12 activates RHOA.
- RHOA activates ROCK1/ROCK2 and DIAPH1/DIAPH2.
- RHOA inhibits RAC1 group (RAC1, RAC2, RAC3, 118018155 [RAC1]).
- RAC1 group activates IQGAP1/IQGAP3/IQGAP2, BAIAP2 and PAK1 group (PAK1, PAK2, PAK3, PAK4, PAK5, PAK6).
- RAC1 group inhibits the complex of ABI2 + NCKAP1L/NCKAP1 + CYFIP2/CYFIP1.
- PAK1 group phosphorylates ARHGEF6/ARHGEF7 and LIMK1/LIMK2.
- PAK1 group inhibits MYLK group (MYLK, MYLK2, MYLK3, MYLK4) by phosphorylation.
- ARHGEF6/ARHGEF7 activates GIT1 and RAC1 group.
- ARHGEF6/ARHGEF7 inhibits ARHGEF1/ARHGEF12.
- GIT1 inhibits PXN.
- MYLK group phosphorylates MYL2 group (MYL2, MYL5, MYL7, MYL9, MYL10, MYL11, 118004378 [MYL12], 118004379 [MYL12], 118024266 [MYL12]).
- LIMK1/LIMK2 inhibits CFL2 group (CFL2, CFL1, 118002823 [CFL], 118002873 [CFL]) by phosphorylation.
- The complex of ABI2 + NCKAP1L/NCKAP1 + CYFIP2/CYFIP1 inhibits the complex of WASF1 + BRK1/117999002 [C3ORF10]/118000373 [C3ORF10].
- The complex of WASF1 + BRK1/117999002 [C3ORF10]/118000373 [C3ORF10] activates ACTR2 group (ACTR2, ACTR3, ACTR3B, ARPC1A, ARPC1B, ARPC2, ARPC3, ARPC4, ARPC5, ARPC5L, 118020689 [ARPC1A_B], 118026076 [ARPC2], 117998914 [ARPC3], 118001060 [ARPC3], 118017874 [ARPC3]).
- BAIAP2 activates WASF2.
- WASF2 activates ACTR2 group.
- ROCK1/ROCK2 activates MYL2 group.
- ROCK1/ROCK2 phosphorylates SLC9A1, PIP5K1A group (PIP5K1A, PIP5K1C, PIP5K1B, PIP4K2C, PIP4K2A, PIP4K2B, PIKFYVE, 117998741 [PIP4K2]) and LIMK1/LIMK2.
- ROCK1/ROCK2 inhibits PPP1CB group (PPP1CB, PPP1CA, PPP1CC, PPP1R12A, PPP1R12B, PPP1R12C) by phosphorylation.
- PIP5K1A group is linked to VCL and ACTN1/ACTN4 via 1-Phosphatidyl-D-myo-inositol 4,5-bisphosphate/1-Phosphatidyl-1D-myo-inositol 3,4-bisphosphate.
- SLC9A1 activates RDX group (RDX, MSN, 118001842 [EZR], 118001965 [EZR]).
- PPP1CB group inhibits MYL2 group by dephosphorylation.
- DIAPH1/DIAPH2 activates PFN1 group (PFN1, PFN2, PFN4, PFN3, 118009957 [PFN]).
- CXCL12 activates CXCR4.
- CXCR4 activates GNA12/GNA13.
- F2 activates F2R.
- F2R activates GNA12/GNA13.
- INS activates INSRR group (INSRR, EGFR, FGFR1, FGFR2, FGFR3, FGFR4, PDGFRA, 118006692 [PDGFRB], 118006827 [PDGFRB]).
- INSRR group activates SOS2/SOS1.
- SOS2/SOS1 activates HRAS group (HRAS, KRAS, NRAS, RRAS, RRAS2, MRAS).
- HRAS group activates ARAF group (ARAF, BRAF, RAF1, MOS), PIK3CB group (PIK3CB, PIK3CA, PIK3CD, PIK3R2, PIK3R1, PIK3R3) and ARHGEF6.
- ARAF group phosphorylates MAP2K1/MAP2K2.
- MAP2K1/MAP2K2 phosphorylates MAPK3/MAPK1.
- MAPK3/MAPK1 inhibits ROCK1/ROCK2 by phosphorylation.
- ARHGEF6 activates RAC1 group.
- EGF group (EGF, FGF1, FGF2, FGF7, FGF22, FGF9, FGF20, FGF5, FGF4, FGF3, FGF18, FGF8, FGF17, FGF6, FGF16, FGF19, FGF21, FGF23, PDGFA, PDGFB, PDGFD, PDGFC, 118006439 [FGF], 118006573 [FGF]) activates INSRR group.
- FN1 activates ITGA2B group (ITGA2B, ITGA3, ITGA4, ITGA5, ITGA6, ITGA7, ITGA8, ITGA9, ITGA10, ITGA11, ITGAV, ITGAL, ITGAM, ITGAE, ITGB1, ITGB2, ITGB3, ITGB4, ITGB5, ITGB6, ITGB7, ITGB8, 118006650 [ITGA1], 118006776 [ITGA1], 118006689 [ITGA2], 118006810 [ITGA2], 117999556 [ITGAX], 117999555 [ITGAD]).
- ITGA2B group activates SRC and the complex of CRKL/CRK + BCAR1 + PTK2.
- SRC phosphorylates ARHGAP35.
- ARHGAP35 inhibits RHOA.
- The complex of CRKL/CRK + BCAR1 + PTK2 activates DOCK1.
- DOCK1 activates RAC1 group.
- Acetylcholine activates BDKRB1 group (BDKRB1, BDKRB2, CHRM1, CHRM2, CHRM3, CHRM4, CHRM5).
- BDKRB1 group activates GNG14/GNG12.
- GNG14/GNG12 activates FGD1/FGD3 and PAK1 group.
- FGD1/FGD3 activates CDC42/118004774 [CDC42]/118011345 [CDC42].
- CDC42/118004774 [CDC42]/118011345 [CDC42] activates PAK1 group, IQGAP1/IQGAP3/IQGAP2, DIAPH3 and WASL.
- DIAPH3 activates BAIAP2.
- BAIAP2 activates ENAH.
- WASL activates ACTR2 group.
- KNG1 activates BDKRB1 group.
- C5 group (C5, C8A, C8B, C8G, 118006357 [C6], 118006570 [C6], 118006423 [C7], 118006559 [C7], 118006335 [C9], 118006469 [C9]) activates AKT1/AKT3/AKT2.
- AKT1/AKT3/AKT2 activates RGCC by phosphorylation.
- RGCC activates RHOA.
- VAV1 group (VAV1, VAV2, VAV3, TIAM1) is linked to PIK3CB group via Phosphatidylinositol-3,4,5-trisphosphate.
- VAV1 group activates RAC1 group.
- APC2/APC activates SPATA13/ARHGEF4.
- SPATA13/ARHGEF4 activates RAC1 group.
- ACTB/ACTG1 binds ACTR2 group.
- CYRIA/CYRIB inhibits RAC1 group.
- ACTB/ACTG1 binds CFL2 group, PFN1 group and TMSB4X group (TMSB4X, 118006256 [TMSB4], 118008568 [TMSB4], 118009324 [TMSB4], 118013638 [TMSB4], 118016517 [TMSB4], 118022882 [TMSB4], 118025919 [TMSB4]).
- SSH3/SSH1/SSH2 dephosphorylates CFL2 group.
- MYH14 group (MYH14, MYH9, MYH10, MYH11) binds ACTB/ACTG1 and MYL2 group.
- VCL is linked to PIP5K1A group via 1-Phosphatidyl-D-myo-inositol 4,5-bisphosphate/1-Phosphatidyl-1D-myo-inositol 3,4-bisphosphate.
- PIP5K1A group inhibits GSN/SCIN.

## Genes
- DOCK1 (117997741): dedicator of cytokinesis protein 1 isoform X1 [K13708]
- PPP1R12C (117997778): protein phosphatase 1 regulatory subunit 12C isoform X1 [K17457]
- FGF21 (117998046): fibroblast growth factor 21 [K22429]
- ARHGEF1 (117998070): rho guanine nucleotide exchange factor 1 isoform X1 [K12330]
- ARHGAP35 (117998186): rho GTPase-activating protein 35 [K05732]
- MYH14 (117998259): myosin-14 isoform X1 [K10352]
- RRAS (117998347): ras-related protein R-Ras [K07829]
- PDGFB (117998664): platelet-derived growth factor subunit B isoform X1 [K17386]
- RAC2 (117998715): ras-related C3 botulinum toxin substrate 2 isoform X1 [K07860]
- MYH9 (117998736): myosin-9 [K10352]
- 117998741: 1-phosphatidylinositol-5-phosphate 4-kinase [K00920; EC 2.7.1.149]
- 117998914: actin-related protein 2/3 complex subunit 3-like [K05756]
- 117999002: chromosome 3 open reading frame 10 [K05752]
- MYL10 (117999242): myosin regulatory light chain 10 [K12756]
- PDGFA (117999262): platelet-derived growth factor subunit A isoform X1 [K04359]
- GNA12 (117999301): guanine nucleotide-binding protein subunit alpha-12 [K04346]
- ACTB (117999316): actin, cytoplasmic 1 [K05692]
- RAC1 (117999338): ras-related C3 botulinum toxin substrate 1 isoform X1 [K04392]
- ARPC1A (117999364): actin-related protein 2/3 complex subunit 1A [K05757]
- ARPC1B (117999367): actin-related protein 2/3 complex subunit 1B [K05757]
- LIMK1 (117999499): LIM domain kinase 1 isoform X1 [K05743; EC 2.7.11.1]
- 117999555: integrin alpha-D-like [K06594]
- 117999556: integrin alpha-X-like isoform X1 [K06462]
- ITGAM (117999558): integrin alpha-M isoform X1 [K06461]
- ITGAL (117999594): integrin alpha-L isoform X1 [K05718]
- MYL11 (117999604): myosin regulatory light chain 2, skeletal muscle isoform [K12758]
- MAPK3 (117999637): mitogen-activated protein kinase 3 isoform X1 [K04371; EC 2.7.11.24]
- FGD1 (117999804): FYVE, RhoGEF and PH domain-containing protein 1 [K05720]
- CRKL (117999812): crk-like protein [K04438]
- MAPK1 (117999826): mitogen-activated protein kinase 1 isoform X1 [K04371; EC 2.7.11.24]
- PFN1 (117999955): profilin-1 [K05759]
- MYH10 (118000061): myosin-10 [K10352]
- ITGA10 (118000263): integrin alpha-10 [K06586]
- PIP5K1A (118000335): phosphatidylinositol 4-phosphate 5-kinase type-1 alpha isoform X1 [K00889; EC 2.7.1.68]
- 118000373: chromosome 3 open reading frame 10 [K05752]
- KNG1 (118000407): kininogen-1 isoform X1 [K03898]
- NRAS (118000495): GTPase NRas [K07828]
- 118001060: actin-related protein 2/3 complex subunit 3-like [K05756]
- WASF1 (118001589): wiskott-Aldrich syndrome protein family member 1 [K05753]
- ITGA9 (118001833): integrin alpha-9 [K06585]
- 118001842: ezrin isoform X1 [K08007]
- 118001965: ezrin-like isoform X1 [K08007]
- BDKRB2 (118002013): B2 bradykinin receptor isoform X1 [K03916]
- AKT1 (118002024): RAC-alpha serine/threonine-protein kinase [K04456; EC 2.7.11.1]
- SOS2 (118002069): son of sevenless homolog 2 isoform X1 [K03099]
- BDKRB1 (118002481): LOW QUALITY PROTEIN: B1 bradykinin receptor [K03915]
- ACTN1 (118002543): alpha-actinin-1 isoform X1 [K05699]
- 118002823: cofilin-2 isoform X1 [K05765]
- 118002873: cofilin-2 [K05765]
- PAK6 (118002986): serine/threonine-protein kinase PAK 6 isoform X1 [K05735; EC 2.7.11.1]
- ITGA11 (118003019): integrin alpha-11 isoform X1 [K06587]
- MAP2K1 (118003336): dual specificity mitogen-activated protein kinase kinase 1 isoform X1 [K04368; EC 2.7.12.2]
- FGF7 (118003624): fibroblast growth factor 7 isoform X1 [K04358]
- CHRM5 (118003738): muscarinic acetylcholine receptor M5 [K04133]
- CFL2 (118003941): LOW QUALITY PROTEIN: cofilin-2 [K05765]
- RRAS2 (118003961): ras-related protein R-Ras2 isoform X1 [K07830]
- PAK1 (118004217): serine/threonine-protein kinase PAK 1 [K04409; EC 2.7.11.1]
- MRAS (118004294): ras-related protein M-Ras isoform X1 [K07831]
- 118004378: myosin regulatory light polypeptide 9 isoform X1 [K12757]
- 118004379: myosin regulatory light chain 12B [K12757]
- PIK3CB (118004424): phosphatidylinositol 4,5-bisphosphate 3-kinase catalytic subunit beta isoform [K00922; EC 2.7.1.153]
- ROCK1 (118004574): rho-associated protein kinase 1 isoform X1 [K04514; EC 2.7.11.39]
- 118004774: cell division control protein 42 homolog [K04393]
- VAV1 (118004859): proto-oncogene vav isoform X1 [K05730]
- MAP2K2 (118004882): dual specificity mitogen-activated protein kinase kinase 2 [K04369; EC 2.7.12.2]
- BRK1 (118005097): protein BRICK1 [K05752]
- APC2 (118005119): adenomatous polyposis coli protein 2 [K02085]
- PFN2 (118005144): profilin-2 isoform X1 [K05759]
- FGF22 (118005157): fibroblast growth factor 22 isoform X1 [K04358]
- RAF1 (118005431): RAF proto-oncogene serine/threonine-protein kinase isoform X1 [K04366; EC 2.7.11.1]
- LPAR2 (118005502): lysophosphatidic acid receptor 2 [K04291]
- PIP5K1C (118005519): phosphatidylinositol 4-phosphate 5-kinase type-1 gamma isoform X1 [K00889; EC 2.7.1.68]
- RHOA (118005670): transforming protein RhoA [K04513]
- GNG14 (118005796): putative guanine nucleotide-binding protein G(I)/G(S)/G(O) subunit gamma-14 [K04347]
- ARPC4 (118005822): actin-related protein 2/3 complex subunit 4 [K05755]
- PIK3R2 (118006042): phosphatidylinositol 3-kinase regulatory subunit beta [K02649]
- 118006256: thymosin beta-4-like [K05764]
- 118006335: complement component 9 [K04000]
- 118006357: complement component 6 [K03995]
- 118006423: complement component 7 [K03996]
- 118006439: fibroblast growth factor [K04358]
- 118006469: complement component 9 [K04000]
- PIK3CA (118006556): phosphatidylinositol 4,5-bisphosphate 3-kinase catalytic subunit alpha isoform [K00922; EC 2.7.1.153]
- 118006559: complement component 7 [K03996]
- 118006570: complement component 6 [K03995]
- 118006573: fibroblast growth factor [K04358]
- 118006650: integrin alpha-1 isoform X1 [K06480]
- 118006689: integrin alpha-2 [K06481]
- 118006692: platelet-derived growth factor receptor beta isoform X1 [K05089; EC 2.7.10.1]
- 118006776: integrin alpha-1-like isoform X1 [K06480]
- 118006810: integrin alpha-2 [K06481]
- 118006827: platelet-derived growth factor receptor beta-like isoform X1 [K05089; EC 2.7.10.1]
- PAK2 (118006973): serine/threonine-protein kinase PAK 2 [K04410; EC 2.7.11.1]
- ITGB5 (118007005): integrin beta-5 isoform X1 [K06588]
- MYLK (118007012): LOW QUALITY PROTEIN: myosin light chain kinase, smooth muscle [K00907; EC 2.7.11.18]
- PFN4 (118007403): profilin-4 [K05759]
- ROCK2 (118007595): rho-associated protein kinase 2 isoform X1 [K17388; EC 2.7.11.39]
- CYRIA (118007606): CYFIP-related Rac1 interactor A [K27976]
- PPP1CB (118007723): serine/threonine-protein phosphatase PP1-beta catalytic subunit [K06269; EC 3.1.3.16]
- SOS1 (118007794): son of sevenless homolog 1 [K03099]
- ACTR2 (118008048): actin-related protein 2 isoform X1 [K17260]
- PPP1R12A (118008531): protein phosphatase 1 regulatory subunit 12A isoform X1 [K06270]
- 118008568: thymosin beta-4-like [K05764]
- PIP4K2C (118008666): phosphatidylinositol 5-phosphate 4-kinase type-2 gamma [K00920; EC 2.7.1.149]
- ITGA7 (118008748): integrin alpha-7 isoform X1 [K06583]
- NCKAP1L (118008755): nck-associated protein 1-like isoform X1 [K05750]
- ITGA5 (118008757): integrin alpha-5 isoform X1 [K06484]
- ITGB7 (118008801): integrin beta-7 isoform X1 [K06590]
- ARHGEF7 (118009226): rho guanine nucleotide exchange factor 7 isoform X1 [K13710]
- 118009324: thymosin beta-4 [K05764]
- DIAPH3 (118009353): protein diaphanous homolog 3 [K05745]
- RGCC (118009383): regulator of cell cycle RGCC [K26108]
- SPATA13 (118009576): spermatogenesis-associated protein 13 isoform X1 [K05769]
- FGF9 (118009586): fibroblast growth factor 9 [K04358]
- ARAF (118009801): serine/threonine-protein kinase A-Raf [K08845; EC 2.7.11.1]
- FGF20 (118009863): fibroblast growth factor 20 [K04358]
- FGFR1 (118009956): fibroblast growth factor receptor 1 isoform X1 [K04362; EC 2.7.10.1]
- 118009957: profilin-2-like [K05759]
- FGF5 (118010198): fibroblast growth factor 5 isoform X1 [K04358]
- PDGFRA (118010522): platelet-derived growth factor receptor alpha [K04363; EC 2.7.10.1]
- FGFR3 (118010795): fibroblast growth factor receptor 3 isoform X1 [K05094; EC 2.7.10.1]
- MYL5 (118010819): myosin light chain 5 isoform X1 [K12753]
- PAK5 (118011242): serine/threonine-protein kinase PAK 5 [K05736; EC 2.7.11.1]
- 118011345: cell division control protein 42 homolog [K04393]
- MYLK2 (118011350): myosin light chain kinase 2, skeletal/cardiac muscle [K00907; EC 2.7.11.18]
- MYL9 (118011444): myosin regulatory light polypeptide 9 [K12755]
- SRC (118011463): proto-oncogene tyrosine-protein kinase Src [K05704; EC 2.7.10.2]
- ARPC2 (118012053): actin-related protein 2/3 complex subunit 2 [K05758]
- FN1 (118012071): fibronectin isoform X1 [K05717]
- PIKFYVE (118012093): 1-phosphatidylinositol 3-phosphate 5-kinase isoform X1 [K00921; EC 2.7.1.150]
- PAK3 (118012112): serine/threonine-protein kinase PAK 3 [K05733; EC 2.7.11.1]
- ABI2 (118012121): abl interactor 2 isoform X1 [K05751]
- ITGAV (118012237): integrin alpha-V isoform X1 [K06487]
- NCKAP1 (118012247): nck-associated protein 1 isoform X1 [K05750]
- ITGA4 (118012261): integrin alpha-4 [K06483]
- ITGA6 (118012328): integrin alpha-6 isoform X1 [K06485]
- ITGB6 (118012407): integrin beta-6 isoform X1 [K06589]
- CXCR4 (118012497): C-X-C chemokine receptor type 4 [K04189]
- ACTR3 (118012523): actin-related protein 3 [K18584]
- ARHGEF4 (118012587): LOW QUALITY PROTEIN: rho guanine nucleotide exchange factor 4 [K05769]
- CHRM3 (118012948): muscarinic acetylcholine receptor M3 [K04131]
- ENAH (118013007): protein enabled homolog isoform X1 [K05746]
- PDGFD (118013160): platelet-derived growth factor D isoform X1 [K05450]
- RDX (118013204): radixin isoform X1 [K05762]
- ARHGEF12 (118013325): rho guanine nucleotide exchange factor 12 isoform X1 [K07532]
- ARHGEF6 (118013389): rho guanine nucleotide exchange factor 6 isoform X1 [K05729]
- 118013638: thymosin beta-4-like [K05764]
- INSRR (118013918): insulin receptor-related protein [K05086; EC 2.7.10.1]
- IQGAP3 (118013934): ras GTPase-activating-like protein IQGAP3 [K05767]
- PPP1R12B (118014193): protein phosphatase 1 regulatory subunit 12B isoform X1 [K12329]
- ARPC5 (118014382): actin-related protein 2/3 complex subunit 5 [K05754]
- AKT3 (118014553): RAC-gamma serine/threonine-protein kinase isoform X1 [K04456; EC 2.7.11.1]
- MOS (118014837): proto-oncogene serine/threonine-protein kinase mos [K04367; EC 2.7.11.1]
- MSN (118014974): moesin [K05763]
- CYRIB (118015216): CYFIP-related Rac1 interactor B isoform X1 [K27976]
- PTK2 (118015244): focal adhesion kinase 1 isoform X1 [K05725; EC 2.7.10.2]
- CHRM4 (118015567): muscarinic acetylcholine receptor M4 [K04132]
- F2 (118015568): prothrombin [K01313; EC 3.4.21.5]
- CHRM1 (118015629): muscarinic acetylcholine receptor M1 [K04129]
- FGF4 (118015651): fibroblast growth factor 4 [K04358]
- INS (118015656): insulin [K04526]
- PFN3 (118015790): profilin-3 [K05759]
- CYFIP2 (118016004): cytoplasmic FMR1-interacting protein 2 isoform X1 [K05749]
- CFL1 (118016067): cofilin-1 [K05765]
- SSH3 (118016119): protein phosphatase Slingshot homolog 3 isoform X1 [K05766; EC 3.1.3.16, 3.1.3.48]
- PPP1CA (118016125): serine/threonine-protein phosphatase PP1-alpha catalytic subunit [K06269; EC 3.1.3.16]
- HRAS (118016228): GTPase HRas isoform X1 [K02833]
- FGF19 (118016328): fibroblast growth factor 19 [K22603]
- FGF3 (118016329): fibroblast growth factor 3 [K04358]
- 118016517: thymosin beta-4-like [K05764]
- FGF18 (118016658): fibroblast growth factor 18 [K04358]
- DIAPH1 (118016733): protein diaphanous homolog 1 isoform X1 [K05740]
- FGF1 (118016762): fibroblast growth factor 1 isoform X1 [K18496]
- PIK3R1 (118016863): phosphatidylinositol 3-kinase regulatory subunit alpha isoform X1 [K02649]
- IQGAP2 (118016912): ras GTPase-activating-like protein IQGAP2 isoform X1 [K05767]
- F2R (118016916): proteinase-activated receptor 1 isoform X1 [K03914]
- FGFR4 (118017149): fibroblast growth factor receptor 4 isoform X1 [K05095; EC 2.7.10.1]
- C8G (118017502): complement component C8 gamma chain isoform X1 [K03999]
- APC (118017527): adenomatous polyposis coli protein isoform X1 [K02085]
- VAV2 (118017539): guanine nucleotide exchange factor VAV2 isoform X1 [K05730]
- ARPC5L (118017688): actin-related protein 2/3 complex subunit 5-like protein [K05754]
- GSN (118017741): gelsolin isoform X1 [K05768]
- C5 (118017747): complement C5 [K03994]
- LPAR1 (118017823): lysophosphatidic acid receptor 1 isoform X1 [K04289]
- 118017874: actin-related protein 2/3 complex subunit 3 [K05756]
- 118018155: LOW QUALITY PROTEIN: ras-related C3 botulinum toxin substrate 1-like [K04392]
- ARPC3 (118018453): actin-related protein 2/3 complex subunit 3 isoform X1 [K05756]
- PPP1CC (118018468): serine/threonine-protein phosphatase PP1-gamma catalytic subunit [K06269; EC 3.1.3.16]
- MYL2 (118018471): myosin regulatory light chain 2, ventricular/cardiac muscle isoform isoform X1 [K10351]
- PXN (118018538): paxillin isoform X1 [K05760]
- SSH1 (118018587): protein phosphatase Slingshot homolog 1 isoform X1 [K05766; EC 3.1.3.16, 3.1.3.48]
- LIMK2 (118018669): LIM domain kinase 2 isoform X1 [K05744; EC 2.7.11.1]
- TIAM1 (118018814): LOW QUALITY PROTEIN: T-lymphoma invasion and metastasis-inducing protein 1 [K05731]
- VAV3 (118019063): guanine nucleotide exchange factor VAV3 [K05730]
- GNG12 (118019289): guanine nucleotide-binding protein G(I)/G(S)/G(O) subunit gamma-12 [K04347]
- C8B (118019364): complement component C8 beta chain [K03998]
- PIK3R3 (118019468): phosphatidylinositol 3-kinase regulatory subunit gamma [K02649]
- WASF2 (118019818): wiskott-Aldrich syndrome protein family member 2 [K05748]
- SLC9A1 (118019822): sodium/hydrogen exchanger 1 [K05742]
- CDC42 (118019913): cell division control protein 42 homolog isoform X1 [K04393]
- PIK3CD (118020028): phosphatidylinositol 4,5-bisphosphate 3-kinase catalytic subunit delta isoform isoform X1 [K00922; EC 2.7.1.153]
- C8A (118020219): complement component C8 alpha chain [K03997]
- 118020689: actin-related protein 2/3 complex subunit 1A-like [K05757]
- SCIN (118020814): adseverin [K05768]
- FGF8 (118020821): fibroblast growth factor 8 isoform X1 [K04358]
- ITGB8 (118020850): integrin beta-8 [K06591]
- WASL (118021039): neural Wiskott-Aldrich syndrome protein [K23612]
- BRAF (118021159): serine/threonine-protein kinase B-raf isoform X1 [K04365; EC 2.7.11.1]
- CHRM2 (118021391): muscarinic acetylcholine receptor M2 [K04130]
- PIP4K2A (118021510): phosphatidylinositol 5-phosphate 4-kinase type-2 alpha [K00920; EC 2.7.1.149]
- ITGA8 (118021548): integrin alpha-8 [K06584]
- VCL (118021799): vinculin isoform X1 [K05700]
- MYH11 (118021860): myosin-11 isoform X1 [K10352]
- PDGFC (118022209): platelet-derived growth factor C isoform X1 [K05450]
- FGF17 (118022368): fibroblast growth factor 17 isoform X1 [K04358]
- FGF2 (118022565): LOW QUALITY PROTEIN: fibroblast growth factor 2 [K18497]
- AKT2 (118022658): RAC-beta serine/threonine-protein kinase isoform X1 [K04456; EC 2.7.11.1]
- PAK4 (118022679): serine/threonine-protein kinase PAK 4 isoform X1 [K05734; EC 2.7.11.1]
- ACTN4 (118022694): alpha-actinin-4 isoform X1 [K05699]
- 118022882: thymosin beta-4-like [K05764]
- CYFIP1 (118022944): cytoplasmic FMR1-interacting protein 1 isoform X1 [K05749]
- CXCL12 (118023063): stromal cell-derived factor 1 isoform X1 [K10031]
- IQGAP1 (118023079): ras GTPase-activating-like protein IQGAP1 isoform X1 [K16848]
- BCAR1 (118023562): breast cancer anti-estrogen resistance protein 1 isoform X1 [K05726]
- MYLK3 (118023826): myosin light chain kinase 3 isoform X1 [K00907; EC 2.7.11.18]
- ACTG1 (118024176): actin, cytoplasmic 2 [K05692]
- BAIAP2 (118024184): brain-specific angiogenesis inhibitor 1-associated protein 2 isoform X1 [K05627]
- ITGB4 (118024262): integrin beta-4 isoform X1 [K06525]
- 118024266: myosin regulatory light chain 12A-like [K12757]
- GNA13 (118024340): guanine nucleotide-binding protein subunit alpha-13 [K04639]
- RAC3 (118024428): ras-related C3 botulinum toxin substrate 3 isoform X1 [K07861]
- EGFR (118024535): epidermal growth factor receptor [K04361; EC 2.7.10.1]
- MYL7 (118024560): myosin regulatory light chain 2, atrial isoform [K12754]
- ITGA3 (118024776): integrin alpha-3 [K06482]
- PIP4K2B (118024829): phosphatidylinositol 5-phosphate 4-kinase type-2 beta isoform X1 [K00920; EC 2.7.1.149]
- ITGA2B (118024979): integrin alpha-IIb [K06476]
- ITGAE (118025166): integrin alpha-E [K06524]
- CRK (118025226): adapter molecule crk isoform X1 [K04438]
- SSH2 (118025255): protein phosphatase Slingshot homolog 2 isoform X1 [K05766; EC 3.1.3.16, 3.1.3.48]
- GIT1 (118025259): ARF GTPase-activating protein GIT1 [K05737]
- FGF23 (118025498): fibroblast growth factor 23 [K22428]
- KRAS (118025572): GTPase KRas isoform X1 [K07827]
- LPAR5 (118025737): lysophosphatidic acid receptor 5 [K08390]
- FGF6 (118025764): fibroblast growth factor 6 [K04358]
- 118025919: thymosin beta-4, Y-chromosomal-like [K05764]
- FGF16 (118026046): fibroblast growth factor 16 [K04358]
- LPAR4 (118026055): lysophosphatidic acid receptor 4 [K04275]
- 118026076: LOW QUALITY PROTEIN: actin-related protein 2/3 complex subunit 2-like [K05758]
- DIAPH2 (118026091): protein diaphanous homolog 2 [K05741]
- PIP5K1B (118026317): phosphatidylinositol 4-phosphate 5-kinase type-1 beta isoform X1 [K00889; EC 2.7.1.68]
- FGD3 (118026392): FYVE, RhoGEF and PH domain-containing protein 3 [K05722]
- ITGB1 (118026614): integrin beta-1 isoform X1 [K05719]
- TMSB4X (118026719): thymosin beta-4 [K05764]
- ACTR3B (118026829): actin-related protein 3B isoform X1 [K18584]
- ITGB2 (118026948): integrin beta-2 isoform X1 [K06464]
- EGF (118027092): pro-epidermal growth factor isoform X1 [K04357]
- FGFR2 (118027178): fibroblast growth factor receptor 2 [K05093; EC 2.7.10.1]
- ITGB3 (118027184): integrin beta-3 [K06493]
- MYLK4 (118027388): myosin light chain kinase family member 4 isoform X1 [K00907; EC 2.7.11.18]

## Compounds on the reference map, across all species
1-Acyl-sn-glycerol 3-phosphate; Acetylcholine; 1-Phosphatidyl-D-myo-inositol 4,5-bisphosphate; Phosphatidylinositol-3,4,5-trisphosphate; 1-Phosphatidyl-1D-myo-inositol 3,4-bisphosphate

## Related pathways
- MAPK signaling pathway; Focal adhesion; Adherens junction
